Toluene degradation in Citrobacter telavivensis
Subsystem of 2653933.3 (emmamglass/ProbioticsAndWomensHealth), a genome-scale metabolic model of Citrobacter telavivensis. It holds 6 reactions and 7 genes.
The model file names no subsystems; reactions are grouped by the subsystem or pathway that their identifiers have in BiGG, VMH, KEGG or MetaCyc, so a group may be only a fragment of its pathway.
Gene identifiers with a prefix, such as cfar:CI104_13205, appear to be sequence matches in KEGG and can belong to other species.

reaction | equation | compartment | EC | gene rule | PMID
4-Methylmuconolactone lyase (decyclizing) | 4-Methylmuconolactone => H+ + 3-Methyl-cis,cis-muconate | cytosol | 5.5.1.1, 5.5.1.7 | cfar:CI104_13205 | -
muconate cycloisomerase | 3-Methyl-cis,cis-muconate + H+ <=> 3-Methylmuconolactone | cytosol | 5.5.1.1 | cfar:CI104_13205 | -
Dienelactone Hydrolase | 2-Chloro-5-methyl-cis-dienelactone + H2O <=> 2-Chloro-5-methylmaleylacetate + H+ | cytosol | 3.1.1.45 | cama:F384_20760 or cama:F384_25220 or dpg:DESPIGER_0862 or amim:MIM_c27340 | -
Dienelactone Hydrolase | 3-Chloro-2-methylmaleylacetate + H+ => 3-Chloro-2-methyldienelactone + H2O | cytosol | 3.1.1.45 | cama:F384_20760 or cama:F384_25220 or dpg:DESPIGER_0862 or amim:MIM_c27340 | -
4-Methylcatechol:oxygen 1,2-oxidoreductase(decyclizing) | 4-Methylcatechol + O2 => 3-Methyl-cis,cis-muconate + 2 H+ | cytosol | 1.13.11.1 | caf:AL524_15065 | -
toluene, ferredoxin:oxygen oxidoreductase | Phenylcarbinol + H2O + Oxidizedferredoxin <=> Toluol + O2 + 2 H+ + Reducedferredoxin | cytosol | 1.14.13.-, 1.14.15.- | ag:AAA26027 | -

Genes: cfar:CI104_13205, cama:F384_20760, cama:F384_25220, dpg:DESPIGER_0862, amim:MIM_c27340, caf:AL524_15065, ag:AAA26027